Glutamate metabolism in Bacillus flexus 27Col1 1E
Subsystem of AGORA2 Bacillus flexus 27Col1 1E, a genome-scale metabolic model of Bacillus flexus 27Col1 1E, version 2.01. It holds 10 reactions and 18 genes.

- 1-Pyrroline-5-carboxylate + 2 Water + Nicotinamide adenine dinucleotide => L-glutamate + proton + Nicotinamide adenine dinucleotide - reduced in the cytosol. 1-pyrroline-5-carboxylate dehydrogenase (EC 1.5.1.12), encoded by g.209156.CDS.1907 or g.209156.CDS.4255 or g.209156.CDS.1734 or g.209156.CDS.3050. MetaNetX MNXR69619.
- 4-Aminobutanoate + 2-Oxoglutarate <=> L-glutamate + Succinic semialdehyde in the cytosol. 4-aminobutyrate transaminase (EC 2.6.1.19), encoded by g.209156.CDS.2335 or g.209156.CDS.1632. MetaNetX MNXR30569.
- ATP + L-glutamate + Ammonium => ADP + L-glutamine + proton + hydrogenphosphate in the cytosol. Glutamine Synthetase (EC 6.3.1.2), encoded by g.209156.CDS.1635. Rhea 16172; KEGG R00253; MetaNetX MNXR100024.
- L-glutamine + Water => L-glutamate + Ammonium in the cytosol. glutaminase (EC 1.4.1.13, 1.4.7.1, 3.5.1.2, 3.5.1.38, 4.3.3.6, 6.3.4.2, 6.3.5.2, 6.3.5.4, 6.3.5.5), encoded by g.209156.CDS.1442. Rhea 15892; KEGG R00256; MetaNetX MNXR100030.
- L-glutamate + proton => 4-Aminobutanoate + Carbon dioxide in the cytosol. Glutamate Decarboxylase (EC 4.1.1.15), encoded by g.209156.CDS.3385 or (g.209156.CDS.5725 or g.209156.CDS.626). Rhea 17788; KEGG R00261; MetaNetX MNXR95942.
- L-glutamate + Water + Nicotinamide adenine dinucleotide => 2-Oxoglutarate + proton + Nicotinamide adenine dinucleotide - reduced + Ammonium in the cytosol. glutamate dehydrogenase (NAD) (EC 1.4.1.4), encoded by g.209156.CDS.1583 or g.209156.CDS.3297. MetaNetX MNXR82979.
- 2-Oxoglutarate + D-alanine <=> D-Glutamate + Pyruvate in the cytosol. D-alanine transaminase (EC 2.6.1.21), encoded by g.209156.CDS.1456. MetaNetX MNXR629.
- D-Glutamate <=> L-glutamate in the cytosol. glutamate racemase (EC 5.1.1.3), encoded by g.209156.CDS.2887 or g.209156.CDS.4721. MetaNetX MNXR31606.
- 2 L-glutamate + Nicotinamide adenine dinucleotide phosphate <=> 2-Oxoglutarate + L-glutamine + proton + Nicotinamide adenine dinucleotide phosphate - reduced in the cytosol. L-Glutamate:NADP+ oxidoreductase (transaminating) (EC 1.4.1.13), encoded by g.209156.CDS.4495 and g.209156.CDS.4374. MetaNetX MNXR31609.
- L-Glutamate 5-semialdehyde + Water + Nicotinamide adenine dinucleotide => L-glutamate + 2 proton + Nicotinamide adenine dinucleotide - reduced in the cytosol. 1-pyrroline-5-carboxylate dehydrogenase (EC 1.5.1.12), encoded by g.209156.CDS.4255 or g.209156.CDS.1907 or g.209156.CDS.3050 or g.209156.CDS.1734. MetaNetX MNXR32297.

Genes: g.209156.CDS.2335, g.209156.CDS.1632, g.209156.CDS.1456, g.209156.CDS.1635, g.209156.CDS.3385, g.209156.CDS.5725, g.209156.CDS.626, g.209156.CDS.1583, g.209156.CDS.3297, g.209156.CDS.1442, g.209156.CDS.4495, g.209156.CDS.4374, g.209156.CDS.2887, g.209156.CDS.4721, g.209156.CDS.1907, g.209156.CDS.4255, g.209156.CDS.1734, g.209156.CDS.3050